MapMan bin: Photosynthesis > photophosphorylation > cyclic electron flow > PGR5-PGRL1 complex > component PGR5
Species: Brassica oleracea
Database: MapMan bin assignment (PLAZA 5.0)
Identifier: 1.1.6.1.1
Parent bin: Photosynthesis > photophosphorylation > cyclic electron flow > PGR5-PGRL1 complex

Genes assigned to this bin (2):
- BolC3t17826H
- BolC7t41404H
